IMP biosynthesis via de novo pathway in Corynebacterium pilosum

Class: Purine metabolism. Proteins placed by automatic annotation (unreviewed entries).

Sub-pathway: IMP from 5-formamido-1-(5-phospho-D-ribosyl)imidazole-4-carboxamide
Step 1 of 1: IMP cyclohydrolase (EC 3.5.4.10); phosphoribosylaminoimidazolecarboxamide formyltransferase (EC 2.1.2.3). Genes: purH (NCTC11862_01770, A0A376CNF5)
  IMP + H2O = 5-formamido-1-(5-phospho-D-ribosyl)imidazole-4-carboxamide [RHEA:18445]
  (6R)-10-formyltetrahydrofolate + 5-amino-1-(5-phospho-beta-D-ribosyl)imidazole-4-carboxamide = 5-formamido-1-(5-phospho-D-ribosyl)imidazole-4-carboxamide + (6S)-5,6,7,8-tetrahydrofolate [RHEA:22192]

Sub-pathway: N(1)-(5-phospho-D-ribosyl)glycinamide from 5-phospho-alpha-D-ribose 1-diphosphate
Step 1 of 2: amidophosphoribosyltransferase (EC 2.4.2.14). Genes: purF (NCTC11862_00568, A0A376CKE5)
  5-phospho-beta-D-ribosylamine + L-glutamate + diphosphate = 5-phospho-alpha-D-ribose 1-diphosphate + L-glutamine + H2O [RHEA:14905]
Step 2 of 2: phosphoribosylamine--glycine ligase (EC 6.3.4.13). Genes: purD_1 (NCTC11862_00579, A0A376CK53)
  5-phospho-beta-D-ribosylamine + glycine + ATP = N(1)-(5-phospho-beta-D-ribosyl)glycinamide + ADP + phosphate + H(+) [RHEA:17453]

Sub-pathway: N(2)-formyl-N(1)-(5-phospho-D-ribosyl)glycinamide from N(1)-(5-phospho-D-ribosyl)glycinamide (10-formyl THF route)
Step 1 of 1: phosphoribosylglycinamide formyltransferase 1 (EC 2.1.2.2). Genes: purN (NCTC11862_01769, A0A376CNQ0)
  N(1)-(5-phospho-beta-D-ribosyl)glycinamide + (6R)-10-formyltetrahydrofolate = N(2)-formyl-N(1)-(5-phospho-beta-D-ribosyl)glycinamide + (6S)-5,6,7,8-tetrahydrofolate + H(+) [RHEA:15053]

Sub-pathway: N(2)-formyl-N(1)-(5-phospho-D-ribosyl)glycinamide from N(1)-(5-phospho-D-ribosyl)glycinamide (formate route)
Step 1 of 1: phosphoribosylglycinamide formyltransferase 2 (EC 6.3.1.21). Genes: purT (NCTC11862_00682, A0A376CK85)
  N(1)-(5-phospho-beta-D-ribosyl)glycinamide + formate + ATP = N(2)-formyl-N(1)-(5-phospho-beta-D-ribosyl)glycinamide + ADP + phosphate + H(+) [RHEA:24829]

Sub-pathway: 5-amino-1-(5-phospho-D-ribosyl)imidazole from N(2)-formyl-N(1)-(5-phospho-D-ribosyl)glycinamide
Step 2 of 2: phosphoribosylformylglycinamidine cyclo-ligase (EC 6.3.3.1). Genes: purM (NCTC11862_00567, A0A376CKK1)
  2-formamido-N(1)-(5-O-phospho-beta-D-ribosyl)acetamidine + ATP = 5-amino-1-(5-phospho-beta-D-ribosyl)imidazole + ADP + phosphate + H(+) [RHEA:23032]

Sub-pathway: 5-amino-1-(5-phospho-D-ribosyl)imidazole-4-carboxylate from 5-amino-1-(5-phospho-D-ribosyl)imidazole (N5-CAIR route)
Step 1 of 2: 5-(carboxyamino)imidazole ribonucleotide synthase (EC 6.3.4.18). Genes: purK (NCTC11862_01630, A0A376CN20)
  5-amino-1-(5-phospho-beta-D-ribosyl)imidazole + hydrogencarbonate + ATP = 5-carboxyamino-1-(5-phospho-D-ribosyl)imidazole + ADP + phosphate + 2 H(+) [RHEA:19317]
Step 2 of 2: 5-(carboxyamino)imidazole ribonucleotide mutase (EC 5.4.99.18). Genes: purE (NCTC11862_01631, A0A376CMV9)
  5-carboxyamino-1-(5-phospho-D-ribosyl)imidazole + H(+) = 5-amino-1-(5-phospho-D-ribosyl)imidazole-4-carboxylate [RHEA:13193]

Sub-pathway: 5-amino-1-(5-phospho-D-ribosyl)imidazole-4-carboxamide from 5-amino-1-(5-phospho-D-ribosyl)imidazole-4-carboxylate
Step 1 of 2: phosphoribosylaminoimidazolesuccinocarboxamide synthase (EC 6.3.2.6). Genes: purC (NCTC11862_00576, A0A376CJX2)
  5-amino-1-(5-phospho-D-ribosyl)imidazole-4-carboxylate + L-aspartate + ATP = (2S)-2-[5-amino-1-(5-phospho-beta-D-ribosyl)imidazole-4-carboxamido]succinate + ADP + phosphate + 2 H(+) [RHEA:22628]
Step 2 of 2: adenylosuccinate lyase (EC 4.3.2.2). Genes: purB (NCTC11862_00577, A0A376CKL2)
  (2S)-2-[5-amino-1-(5-phospho-beta-D-ribosyl)imidazole-4-carboxamido]succinate = 5-amino-1-(5-phospho-beta-D-ribosyl)imidazole-4-carboxamide + fumarate [RHEA:23920]
  N(6)-(1,2-dicarboxyethyl)-AMP = fumarate + AMP [RHEA:16853]
